Organism: Salipaludibacillus neizhouensis. Proteins placed by automatic annotation (unreviewed entries).

Sub-pathway: formate from pyruvate
Step 1 of 1: formate C-acetyltransferase (EC 2.3.1.54). Genes: CR203_08965 (A0A3A9K2W4)
  formate + acetyl-CoA = pyruvate + CoA [RHEA:11844]

Pathway: pyruvate fermentation (fermentation) in Salipaludibacillus neizhouensis.
